D-galactonate degradation in Paragemmobacter aquarius
Subsystem of Gemmobacter-aquarius (paromita98/RECONSTRUCTION-OF-GENOME-SCALE-METABOLIC-MODEL), a genome-scale metabolic model of Paragemmobacter aquarius. It holds 3 reactions and 1 gene.

reaction | equation | compartment | EC | gene rule | PMID
D-Galactonate hydro-lyase | D-Galactonate -> H2O + 2-Dehydro-3-deoxy-D-galactonate | cytosol | 4.2.1.140, 4.2.1.6 | - | -
ATP:2-dehydro-3-deoxy-galactonokinase | ATP + 2-Dehydro-3-deoxy-D-galactonate -> H+ + ADP + 2-Dehydro-3-deoxy-D-galactonate 6-phosphate | cytosol | 2.7.1.178, 2.7.1.58 | - | -
2-dehydro-3-deoxy-D-galactonate-6-phosphate D-glyceraldehyde-3-phosphate-lyase (pyruvate-forming) | 2-Dehydro-3-deoxy-D-galactonate 6-phosphate <-> Pyruvate + Glyceraldehyde3-phosphate | cytosol | 4.1.2.55, 4.1.2.14 | NZ_CP028918_1_1932416_1933021 | -